L-arabinose degradation via L-ribulose in Costertonia aggregata

Class: Carbohydrate degradation. Proteins placed by automatic annotation (unreviewed entries).

Sub-pathway: D-xylulose 5-phosphate from L-arabinose (bacterial route)
Step 1 of 3: L-arabinose isomerase (EC 5.3.1.4). Genes: araA (HYG79_06870, A0A7H9ANX5)
  beta-L-arabinopyranose = L-ribulose [RHEA:14821]
Step 2 of 3: ribulokinase (EC 2.7.1.16). Genes: araB (HYG79_06885, A0A7H9ANS1)
  L-ribulose + ATP = L-ribulose 5-phosphate + ADP + H(+) [RHEA:22072]
  D-ribulose + ATP = D-ribulose 5-phosphate + ADP + H(+) [RHEA:17601]
